L-phenylalanine degradation in Flagellimonas eckloniae

Class: Amino-acid degradation. Proteins placed by automatic annotation (unreviewed entries).

Other members. Genes: AAY42_09250 (A0A0Q0WX46)
